Valine, leucine and isoleucine degradation - Fidelibacter multiformis
KEGG pathway fml00280
Organism: Fidelibacter multiformis (Prokaryotes > Bacteria > Fidelibacterota > Fidelibacter)
Projected from a reference pathway through KEGG orthologs, so not all of it need apply to this organism.
Only part of this genome's gene assignments is listed here.
Class: Metabolism > Amino acid metabolism

## Propanoyl-CoA metabolism, propanoyl-CoA => succinyl-CoA (module M00741, partly present)
1) Propanoyl-CoA => (S)-Methylmalonyl-CoA. Reaction R01859.
2) (S)-Methylmalonyl-CoA <=> (R)-Methylmalonyl-CoA. (R)-Methylmalonyl-CoA <=> (S)-Methylmalonyl-CoA (R02765, EC 5.1.99.1). Catalysed by methylmalonyl-CoA/ethylmalonyl-CoA epimerase: mce (FMIA91_04690).
3) (R)-Methylmalonyl-CoA <=> Succinyl-CoA (R00833, EC 5.4.99.2). Catalysed by methylmalonyl-CoA mutase: FMIA91_04660.

## Further reactions
Enzyme N6-(dihydrolipoyl)lysine => Enzyme N6-(lipoyl)lysine. Enzyme N6-(dihydrolipoyl)lysine + NAD+ <=> Enzyme N6-(lipoyl)lysine + NADH + H+ (R07618, EC 1.8.1.4). Catalysed by dihydrolipoyl dehydrogenase: lpdA (FMIA91_10980).
4-Methyl-2-oxopentanoate => 3-Methylbutanoyl-CoA. 4-Methyl-2-oxopentanoate + CoA + 2 Oxidized ferredoxin <=> 3-Methylbutanoyl-CoA + CO2 + 2 Reduced ferredoxin + H+ (R08566, EC 1.2.7.7). Catalysed by 2-oxoisovalerate ferredoxin oxidoreductase delta subunit: FMIA91_08860.
3-Methyl-2-oxobutanoic acid => 2-Methylpropanoyl-CoA. 3-Methyl-2-oxobutanoic acid + CoA + 2 Oxidized ferredoxin <=> 2-Methylpropanoyl-CoA + CO2 + 2 Reduced ferredoxin + H+ (R07160, EC 1.2.7.7). Catalysed by 2-oxoisovalerate ferredoxin oxidoreductase delta subunit: FMIA91_08860.
(S)-3-Methyl-2-oxopentanoic acid => (S)-2-Methylbutanoyl-CoA. (S)-3-Methyl-2-oxopentanoic acid + CoA + 2 Oxidized ferredoxin <=> (S)-2-Methylbutanoyl-CoA + CO2 + 2 Reduced ferredoxin + H+ (R08567, EC 1.2.7.7). Catalysed by 2-oxoisovalerate ferredoxin oxidoreductase delta subunit: FMIA91_08860.
